D-tagatose 6-phosphate degradation in Avibacterium volantium

Class: Carbohydrate metabolism. Proteins placed by automatic annotation (unreviewed entries).

Sub-pathway: D-glyceraldehyde 3-phosphate and glycerone phosphate from D-tagatose 6-phosphate
Step 2 of 2: tagatose-bisphosphate aldolase (EC 4.1.2.40). Genes: lacD (NCTC3438_01898, A0A447SSY0)
  D-tagatofuranose 1,6-bisphosphate = D-glyceraldehyde 3-phosphate + dihydroxyacetone phosphate [RHEA:22948]

Not placed at a step:
Other members. Genes: kbaZ (NCTC3438_01911, A0A3S4H0E6)
